MapMan bin: Vesicle trafficking > post-Golgi trafficking > clathrin coated vesicle (CCV) machinery > CCV accessory factor activities > clathrin assembly protein (AP180)
Species: Brassica oleracea
Database: MapMan bin assignment (PLAZA 5.0)
Identifier: 22.3.1.8.1
Parent bin: Vesicle trafficking > post-Golgi trafficking > clathrin coated vesicle (CCV) machinery > CCV accessory factor activities

Genes assigned to this bin (2):
- BolC5t29101H
- BolC8t46966H
